Pathway: Exopolysaccharide biosynthesis - Corynebacterium durum
KEGG pathway cdur00543
Organism: Corynebacterium durum (Prokaryotes > Bacteria > Actinomycetota > Corynebacterium)
Genes are placed on KEGG's reference pathway by orthology. The organism may not use every step.
Class: Metabolism > Glycan biosynthesis and metabolism

Extracellular polysaccharides or exopolysaccharides (EPS) are diverse macromolecules synthesized by microorganisms and secreted into the surrounding environment. Major parts of biofilms for bacterial communities are formed by exopolysaccharides, such as colonic acid, alginate, Psl polysaccharide, poly-N-acetyl-glucosamine and vibrio polysaccharide. Other examples of EPSs include amylovoran and stewartan in plant-pathogenic bacteria, as well as industrially used xanthan.

Genes:
* cysE (CDUR_11130): Serine acetyltransferase [K00640; EC 2.3.1.30]
* wecA (CDUR_05125): Decaprenyl-phosphate N-acetylglucosaminephosphotransferase [K02851; EC 2.7.8.33, 2.7.8.35]
